Purine synthesis in Clostridium cadaveris AGR2141
Subsystem of AGORA2 Clostridium cadaveris AGR2141, a genome-scale metabolic model of Clostridium cadaveris AGR2141, version 2.01. It holds 11 reactions and 9 genes.

1. adenylsuccinate lyase, EC 4.3.2.2
   N6-(1,2-Dicarboxyethyl)-AMP ⇌ AMP + Fumarate  (cytosol)
   Genes: g.208696.CDS.1869 or g.208696.CDS.1869
   Rhea 16856; KEGG R01083; MetaNetX MNXR95493

2. adenylosuccinate lyase, EC 4.3.2.2
   (S)-2-[5-Amino-1-(5-phospho-D-ribosyl)imidazole-4-carboxamido]succinate ⇌ 5-Amino-1-(5-Phospho-D-ribosyl)imidazole-4-carboxamide + Fumarate  (cytosol)
   Genes: g.208696.CDS.1869 or g.208696.CDS.1869
   MetaNetX MNXR95494

3. Phosphoribosylaminoimidazolecarboxamide Formyltransferase, EC 2.1.2.3
   10-Formyltetrahydrofolate + 5-Amino-1-(5-Phospho-D-ribosyl)imidazole-4-carboxamide ⇌ 5-Formamido-1-(5-phospho-D-ribosyl)imidazole-4-carboxamide + 5,6,7,8-Tetrahydrofolate  (cytosol)
   Genes: g.208696.CDS.1728 and g.208696.CDS.1728
   Rhea 22195; KEGG R04560; MetaNetX MNXR95639

4. IMP Cyclohydrolase, EC 2.1.2.3, 3.5.4.10
   H2O + IMP ⇌ 5-Formamido-1-(5-phospho-D-ribosyl)imidazole-4-carboxamide  (cytosol)
   Genes: g.208696.CDS.1728 and g.208696.CDS.1728
   Rhea 18448; KEGG R01127; MetaNetX MNXR100783

5. Glutamine Phosphoribosyldiphosphate Amidotransferase, EC 2.4.2.14
   L-glutamine + H2O + 5-Phospho-alpha-D-ribose 1-diphosphate → L-glutamate + Diphosphate + 5-Phospho-beta-D-ribosylamine  (cytosol)
   Genes: g.208696.CDS.1378
   Rhea 14908; KEGG R01072; MetaNetX MNXR100287

6. phosphoribosylglycinamide synthetase, EC 6.3.4.13
   ATP + Glycine + 5-Phospho-beta-D-ribosylamine → ADP + N1-(5-Phospho-D-ribosyl)glycinamide + H+ + phosphate  (cytosol)
   Genes: g.208696.CDS.1568
   MetaNetX MNXR69784

7. phosphoribosylglycinamide formyltransferase, irreversible, EC 2.1.2.2
   10-Formyltetrahydrofolate + N1-(5-Phospho-D-ribosyl)glycinamide → N2-Formyl-N1-(5-phospho-D-ribosyl)glycinamide + H+ + 5,6,7,8-Tetrahydrofolate  (cytosol)
   Genes: g.208696.CDS.1144 or g.208696.CDS.1144
   MetaNetX MNXR2551

8. Phosphoribosylformylglycinamidine Synthase, EC 6.3.5.3
   ATP + N2-Formyl-N1-(5-phospho-D-ribosyl)glycinamide + L-glutamine + H2O → ADP + 2-(Formamido)-N1-(5-phospho-D-ribosyl)acetamidine + L-glutamate + H+ + phosphate  (cytosol)
   Genes: g.208696.CDS.1408 and unknown gene and g.208696.CDS.1408
   MetaNetX MNXR103165

9. phosphoribosylaminoimidazole synthase, EC 6.3.3.1
   ATP + 2-(Formamido)-N1-(5-phospho-D-ribosyl)acetamidine → ADP + 5-amino-1-(5-phospho-D-ribosyl)imidazole + 2 H+ + phosphate  (cytosol)
   Genes: g.208696.CDS.1930 or g.208696.CDS.1930
   MetaNetX MNXR103157

10. Phosphoribosylaminoimidazole carboxylase, EC 4.1.1.21
   5-amino-1-(5-phospho-D-ribosyl)imidazole + ATP + Bicarbonate → 5-amino-1-(5-phospho-D-ribosyl)imidazole-4-carboxylate + ADP + H+ + phosphate  (cytosol)
   Genes: g.208696.CDS.1469 and unknown gene
   MetaNetX MNXR79878

11. phosphoribosylaminoimidazolesuccinocarboxamide synthase, EC 6.3.2.6
   5-amino-1-(5-phospho-D-ribosyl)imidazole-4-carboxylate + L-aspartate + ATP → (S)-2-[5-Amino-1-(5-phospho-D-ribosyl)imidazole-4-carboxamido]succinate + ADP + H+ + phosphate  (cytosol)
   Genes: g.208696.CDS.972 or g.208696.CDS.1930
   MetaNetX MNXR103158

Genes: g.208696.CDS.1869, g.208696.CDS.1728, g.208696.CDS.1469, g.208696.CDS.1144, g.208696.CDS.1378, g.208696.CDS.1568, g.208696.CDS.1930, g.208696.CDS.972, g.208696.CDS.1408